Organism: Actinotalea ferrariae CF5-4. Proteins placed by automatic annotation (unreviewed entries).

Member: phosphoenolpyruvate carboxykinase (GTP) (EC 4.1.1.32). Genes: pckG (N866_02395, A0A021VPY1)
  oxaloacetate + GTP = phosphoenolpyruvate + GDP + CO2 [RHEA:10388]
Member: fructose-bisphosphatase (EC 3.1.3.11). Genes: N866_15260 (A0A021VV49)
  beta-D-fructose 1,6-bisphosphate + H2O = beta-D-fructose 6-phosphate + phosphate [RHEA:11064]
Member: glucose-6-phosphate isomerase (EC 5.3.1.9). Genes: pgi (N866_09795, A0A021VM62)
  alpha-D-glucose 6-phosphate = beta-D-fructose 6-phosphate [RHEA:11816]
Member: triose-phosphate isomerase (EC 5.3.1.1). Genes: tpiA (N866_16395, A0A021VY81)
  D-glyceraldehyde 3-phosphate = dihydroxyacetone phosphate [RHEA:18585]

Pathway: gluconeogenesis (carbohydrate biosynthesis) in Actinotalea ferrariae CF5-4.
